# Pantothenate and CoA biosynthesis - Neisseria weaveri
KEGG pathway nwe00770
Organism: Neisseria weaveri (Prokaryotes > Bacteria > Betaproteobacteria > Neisseria)
Genes are placed on KEGG's reference pathway by orthology. The organism may not use every step.
Class: Metabolism > Metabolism of cofactors and vitamins

## Coenzyme A biosynthesis, pantothenate => CoA (module M00120, complete in this genome)
1) Pantothenate => D-4'-Phosphopantothenate. ATP + Pantothenate <=> ADP + D-4'-Phosphopantothenate (R03018, EC 2.7.1.33). Catalysed by biotin---[acetyl-CoA-carboxylase] ligase / type III pantothenate kinase: birA (SAMEA3174300_2026).
2) D-4'-Phosphopantothenate => (R)-4'-Phosphopantothenoyl-L-cysteine. CTP + D-4'-Phosphopantothenate + L-Cysteine <=> CMP + Diphosphate + (R)-4'-Phosphopantothenoyl-L-cysteine (R04231, EC 6.3.2.5). Catalysed by phosphopantothenoylcysteine decarboxylase / phosphopantothenate---cysteine ligase: coaBC (SAMEA3174300_0647).
3) (R)-4'-Phosphopantothenoyl-L-cysteine => Pantetheine 4'-phosphate. (R)-4'-Phosphopantothenoyl-L-cysteine <=> Pantetheine 4'-phosphate + CO2 (R03269, EC 4.1.1.36). Catalysed by phosphopantothenoylcysteine decarboxylase / phosphopantothenate---cysteine ligase: coaBC.
4) Pantetheine 4'-phosphate <=> Dephospho-CoA. ATP + Pantetheine 4'-phosphate <=> Diphosphate + Dephospho-CoA (R03035, EC 2.7.7.3). Catalysed by pantetheine-phosphate adenylyltransferase: coaD (SAMEA3174300_1411).
5) Dephospho-CoA => CoA. ATP + Dephospho-CoA <=> ADP + CoA (R00130, EC 2.7.1.24). Catalysed by dephospho-CoA kinase: coaE (SAMEA3174300_1452).

## Pantothenate biosynthesis, valine/L-aspartate => pantothenate (module M00119, partly present)
1) L-Valine <=> 3-Methyl-2-oxobutanoic acid. L-Valine + 2-Oxoglutarate <=> 3-Methyl-2-oxobutanoic acid + L-Glutamate (R01214, EC 2.6.1.42). Catalysed by branched-chain amino acid aminotransferase: ilvE (SAMEA3174300_1094).
2) 3-Methyl-2-oxobutanoic acid => 2-Dehydropantoate. 5,10-Methylenetetrahydrofolate + 3-Methyl-2-oxobutanoic acid + H2O <=> Tetrahydrofolate + 2-Dehydropantoate (R01226, EC 2.1.2.11). Catalysed by 3-methyl-2-oxobutanoate hydroxymethyltransferase: panB (SAMEA3174300_0920).
3) 2-Dehydropantoate <=> (R)-Pantoate. Reaction R02472. No gene is listed for this step.
4) New starting compound: L-Aspartate => beta-Alanine. L-Aspartate <=> beta-Alanine + CO2 (R00489, EC 4.1.1.11). Catalysed by aspartate 1-decarboxylase: panD (SAMEA3174300_0577).
5) (R)-Pantoate + beta-Alanine => Pantothenate. ATP + (R)-Pantoate + beta-Alanine <=> AMP + Diphosphate + Pantothenate (R02473, EC 6.3.2.1). Catalysed by pantoate--beta-alanine ligase: panC (SAMEA3174300_0919).

## Further reactions
  3-Aminopropanal => beta-Alanine. 3-Aminopropanal + NAD+ + H2O <=> beta-Alanine + NADH + H+ (R00904, EC 1.2.1.3). Catalysed by aldehyde dehydrogenase (NAD+): aldA_1 (SAMEA3174300_1081).
  CoA + Apo-[acyl-carrier protein] => Acyl-carrier protein + Adenosine 3',5'-bisphosphate. CoA + Apo-[acyl-carrier protein] <=> Adenosine 3',5'-bisphosphate + Acyl-carrier protein (R01625, EC 2.7.8.7). Catalysed by holo-[acyl-carrier protein] synthase: acpS (SAMEA3174300_0165).
  Pyruvate => (S)-2-Acetolactate. (S)-2-Acetolactate + CO2 <=> 2 Pyruvate (R00226, EC 2.2.1.6). Catalysed by acetolactate synthase I/II/III large subunit: ilvI (SAMEA3174300_1084); acetolactate synthase I/III small subunit: ilvH (SAMEA3174300_1083).
  (S)-2-Acetolactate => (R)-2,3-Dihydroxy-3-methylbutanoate. (R)-2,3-Dihydroxy-3-methylbutanoate + NADP+ <=> (S)-2-Acetolactate + NADPH + H+ (R04439, EC 1.1.1.86). Catalysed by ketol-acid reductoisomerase: ilvC (SAMEA3174300_1082).
  (R)-2,3-Dihydroxy-3-methylbutanoate => 3-Methyl-2-oxobutanoic acid. (R)-2,3-Dihydroxy-3-methylbutanoate <=> 3-Methyl-2-oxobutanoic acid + H2O (R04441, EC 4.2.1.9). Catalysed by dihydroxy-acid dehydratase: ilvD_2 (SAMEA3174300_0421).
  Pantetheine => Pantetheine 4'-phosphate. ATP + Pantetheine <=> ADP + Pantetheine 4'-phosphate (R02971, EC 2.7.1.33). Catalysed by biotin---[acetyl-CoA-carboxylase] ligase / type III pantothenate kinase: birA.
  N-((R)-Pantothenoyl)-L-cysteine => (R)-4'-Phosphopantothenoyl-L-cysteine. ATP + N-((R)-Pantothenoyl)-L-cysteine <=> ADP + (R)-4'-Phosphopantothenoyl-L-cysteine (R04391, EC 2.7.1.33). Catalysed by biotin---[acetyl-CoA-carboxylase] ligase / type III pantothenate kinase: birA.

## Modules complete in this genome
  Valine/isoleucine biosynthesis, pyruvate => valine / 2-oxobutanoate => isoleucine (M00019)
  Coenzyme A biosynthesis, pantothenate => CoA (M00120)
